L-valine biosynthesis in Faecalibacterium prausnitzii L2-6

Class: Amino-acid biosynthesis. Proteins placed by automatic annotation (unreviewed entries).

Sub-pathway: L-valine from pyruvate
Step 1 of 4: acetolactate synthase (EC 2.2.1.6). Genes: FP2_25730 (D4K0T7), FP2_25740 (D4K0T8)
  2 pyruvate + H(+) = (2S)-2-acetolactate + CO2 [RHEA:25249]
Step 2 of 4: ketol-acid reductoisomerase (NADP(+)) (EC 1.1.1.86); ketol-acid reductoisomerase [NAD(P)(+)] (EC 1.1.1.383). Genes: ilvC (FP2_25750, D4K0T9)
  (2R)-2,3-dihydroxy-3-methylbutanoate + NADP(+) = (2S)-2-acetolactate + NADPH + H(+) [RHEA:22068]
  (2R,3R)-2,3-dihydroxy-3-methylpentanoate + NADP(+) = (S)-2-ethyl-2-hydroxy-3-oxobutanoate + NADPH + H(+) [RHEA:13493]
Step 3 of 4: dihydroxy-acid dehydratase (EC 4.2.1.9). Genes: ilvD (FP2_25760, D4K0U0)
  (2R)-2,3-dihydroxy-3-methylbutanoate = 3-methyl-2-oxobutanoate + H2O [RHEA:24809]
  (2R,3R)-2,3-dihydroxy-3-methylpentanoate = (S)-3-methyl-2-oxopentanoate + H2O [RHEA:27694]
Step 4 of 4: branched-chain-amino-acid transaminase (EC 2.6.1.42). Genes: FP2_28020 (D4K1D6)
  L-isoleucine + 2-oxoglutarate = (S)-3-methyl-2-oxopentanoate + L-glutamate [RHEA:24801]
  L-leucine + 2-oxoglutarate = 4-methyl-2-oxopentanoate + L-glutamate [RHEA:18321]
  L-valine + 2-oxoglutarate = 3-methyl-2-oxobutanoate + L-glutamate [RHEA:24813]
